Glycine biosynthesis in Lutibacter flavus

Class: Amino-acid biosynthesis. Proteins placed by automatic annotation (unreviewed entries).

Sub-pathway: glycine from L-serine
Step 1 of 1: glycine hydroxymethyltransferase (EC 2.1.2.1). Genes: glyA (SAMN04488111_0774, A0A238VPW7)
  (6R)-5,10-methylene-5,6,7,8-tetrahydrofolate + glycine + H2O = (6S)-5,6,7,8-tetrahydrofolate + L-serine [RHEA:15481]
